Pathway: Peroxisome - Rubripirellula lacrimiformis
KEGG pathway rlc04146
Organism: Rubripirellula lacrimiformis (Prokaryotes > Bacteria > Planctomycetota > Rubripirellula)
The steps and any description are KEGG's general ones. This genome's genes are matched to them by orthology.
Only part of this genome's gene assignments is listed here.
Class: Cellular Processes > Transport and catabolism

## Genes
  icd (K227x_25590): isocitrate dehydrogenase [K00031; EC 1.1.1.42]
  pucG (K227x_42500): alanine-glyoxylate transaminase / serine-glyoxylate transaminase / serine-pyruvate transaminase [K00830; EC 2.6.1.44, 2.6.1.45, 2.6.1.51]
  lcfB_1 (K227x_13010): Long-chain-fatty-acid--CoA ligase [K01897; EC 6.2.1.3]
  lcfB_2 (K227x_20180): Long-chain-fatty-acid--CoA ligase [K01897; EC 6.2.1.3]
  katE (K227x_04190): catalase [K03781; EC 1.11.1.6]
  sodA (K227x_21480): superoxide dismutase, Fe-Mn family [K04564; EC 1.15.1.1]
